Organism: Lautropia mirabilis NCTC12852, genome GCF_900637555.1 (Betaproteobacteria); 5 of 46 orthologous groups of one pathway present.

- Cas3, CRISPR-Cas type I system-associated endonuclease/helicase Cas3 (COG1203): EL249_RS01240 (WP_232002026.1, 975 aa)
- Cas1, CRISPR-Cas system-associated integrase Cas1 (COG1518): EL249_RS01210 (WP_005674871.1, 295 aa)
- Cas6e, CRISPR-Cas system endoribonuclease Cas6e, RAMP superfamily (COG5934): EL249_RS01225 (WP_005674867.1, 344 aa)
- Cas8e, CRISPR-Cas system type I-E effector complex large subunit Cas8e (COG5942): EL249_RS01235 (WP_126348029.1, 551 aa)
- Cse2gr11, CRISPR-Cas system type I-E effector complex small subunit Cse2 (COG5949): EL249_RS01230 (WP_005674865.1, 206 aa)
Not found in this genome: Csm5 (COG1332), Cmr4 (COG1336), Csm3 (COG1337), Cas2 (COG1343), Cas10 (COG1353), Cmr1 (COG1367), Csm2 (COG1421), Cas4 (COG1468), Csx1 (COG1517), Csm4 (COG1567), Cas6 (COG1583), Cmr6 (COG1604), Cas5 (COG1688), Cmr3 (COG1769), Cas7 (COG1857), Cas3 (COG2254), Cmr5 (COG3337), Csa3 (COG3415), Cas9 (COG3513), Cas7 (COG3649), Csm6 (COG4006), Cas4 (COG4343), Cas6a (COG5551), Cas10d (COG5930), Cas12a (COG5931), Cas3f (COG5932), Cas5f (COG5933), Cas6f (COG5935), Cas7f (COG5936), Cas8a4 (COG5937), Cas8b1 (COG5938), Cas8b2 (COG5939), Cas8b3 (COG5940), Cas8c (COG5941), Cas8f (COG5943), Cas8g1 (COG5944), Csb1gr7 (COG5945), Csb5gr5 (COG5946), Csc1gr5 (COG5947), Csc2gr7 (COG5948), Csx10gr5 (COG5950)

Pathway or system: CRISPR-Cas system.
